Starch and sucrose metabolism in Haemophilus paraphrohaemolyticus HK411
Subsystem of AGORA2 Haemophilus paraphrohaemolyticus HK411, a genome-scale metabolic model of Haemophilus paraphrohaemolyticus HK411, version 2.01. It holds 8 reactions and 5 genes.
Reactions are grouped by the subsystem they have in other AGORA2 strains.

1. Amylomaltase (maltotriose) (AMALT1), EC 2.4.1.25
   Maltose + maltotriose -> D-glucose + Maltotetraose  (cytoplasm)
   Genes: HMPREF1054_RS09665

2. Amylomaltase (maltotetraose) (AMALT2), EC 2.4.1.25
   Maltose + Maltotetraose -> D-glucose + maltopentaose  (cytoplasm)
   Genes: HMPREF1054_RS09665

3. Amylomaltase (maltopentaose) (AMALT3), EC 2.4.1.25
   Maltose + maltopentaose -> D-glucose + Maltohexaose  (cytoplasm)
   Genes: HMPREF1054_RS09665

4. Amylomaltase (maltohexaose) (AMALT4), EC 2.4.1.25
   Maltose + Maltohexaose -> D-glucose + maltoheptaose  (cytoplasm)
   Genes: HMPREF1054_RS09665

5. beta-fructofuranosidase (FFSD), EC 3.2.1.26
   Water + Sucrose 6-phosphate -> D-Fructose + D-Glucose 6-phosphate  (cytoplasm)
   Genes: HMPREF1054_RS00455

6. glycogen synthase (ADPGlc) (GLCS1), EC 2.4.1.21
   ADP alpha-D-glucoside(2-) -> ADP + Glycogen + proton  (cytoplasm)
   Genes: HMPREF1054_RS03755

7. glycogen phosphorylase (GLCP)
   Glycogen + hydrogenphosphate -> D-Glucose 1-phosphate  (cytoplasm)
   Genes: HMPREF1054_RS01445 or HMPREF1054_RS03750

8. maltose-6-phosphate hydrolase (MALT6PH), EC 3.2.1.122
   Water + Maltose 6-phosphate -> D-Glucose 6-phosphate + D-glucose  (cytoplasm)